MapMan bin: Chromatin organisation > nucleosome remodeling > other chromatin remodeling activities > SSO1653-like group
Species: Daucus carota
Database: MapMan bin assignment (PLAZA 5.0)
Identifier: 12.4.8.2
Parent bin: Chromatin organisation > nucleosome remodeling > other chromatin remodeling activities
Child terms with annotated genes: Chromatin organisation > nucleosome remodeling > other chromatin remodeling activities > SSO1653-like group > chromatin remodeling factor (SHPRH) (2); Chromatin organisation > nucleosome remodeling > other chromatin remodeling activities > SSO1653-like group > chromatin remodeling factor (Mot1) (1); Chromatin organisation > nucleosome remodeling > other chromatin remodeling activities > SSO1653-like group > chromatin remodeling factor (ERCC6) (3)

Chromatin organisation > nucleosome remodeling > other chromatin remodeling activities > SSO1653-like group > chromatin remodeling factor (SHPRH) (2):
- DCAR_003247
- DCAR_014660

Chromatin organisation > nucleosome remodeling > other chromatin remodeling activities > SSO1653-like group > chromatin remodeling factor (Mot1) (1):
- DCAR_002184

Chromatin organisation > nucleosome remodeling > other chromatin remodeling activities > SSO1653-like group > chromatin remodeling factor (ERCC6) (3):
DCAR_020007 DCAR_019177 DCAR_018495
